Protein glycosylation in Thermocrinis ruber

Class: Protein modification. Proteins placed by automatic annotation (unreviewed entries).

Other members. Genes: THERU_05770 (W0DEU6)
